Pathway: Exopolysaccharide biosynthesis - Pseudomonas hamedanensis
KEGG pathway phv00543
Organism: Pseudomonas hamedanensis (Prokaryotes > Bacteria > other Gammaproteobacteria > Pseudomonas)
Genes are placed on KEGG's reference pathway by orthology. The organism may not use every step.
Only part of this genome's gene assignments is listed here.
Class: Metabolism > Glycan biosynthesis and metabolism

Extracellular polysaccharides or exopolysaccharides (EPS) are diverse macromolecules synthesized by microorganisms and secreted into the surrounding environment. Major parts of biofilms for bacterial communities are formed by exopolysaccharides, such as colonic acid, alginate, Psl polysaccharide, poly-N-acetyl-glucosamine and vibrio polysaccharide. Other examples of EPSs include amylovoran and stewartan in plant-pathogenic bacteria, as well as industrially used xanthan.

Genes:
* HU739_016735: serine acetyltransferase [K00640; EC 2.3.1.30]
* cysE (HU739_023745): serine O-acetyltransferase [K00640; EC 2.3.1.30]
* pgaC (HU739_016590): poly-beta-1,6-N-acetyl-D-glucosamine synthase [K11936; EC 2.4.1.-]
* pgaD (HU739_016585): biofilm PGA synthesis protein PgaD [K11937]
* alg8 (HU739_012715): mannuronan synthase [K19290; EC 2.4.1.33]
* HU739_012720: alginate biosynthesis protein Alg44 [K19291; EC 2.4.1.33]
* HU739_012750: MBOAT family protein [K19294]
